Pathway: Fanconi anemia pathway - Sinocyclocheilus anshuiensis
KEGG pathway sanh03460
Organism: Sinocyclocheilus anshuiensis (Eukaryotes > Animals > Fishes > Cypriniformes)
Projected from a reference pathway through KEGG orthologs, so not all of it need apply to this organism.
Class: Genetic Information Processing > Replication and repair

[Interactions and regulation (reference wiring, genes placed by orthology)]
- The complex of atrip/107695618 [ATRIP] + 107677746 [ATR]/107700496 [ATR] phosphorylates fancm, fanca, fancg/107681392 [FANCG] and 107670230 [FANCI]/107673243 [FANCI].
- fancm binds faap24 and cenps group (cenps, cenpx, 107680729 [APITD1], 107689848 [STRA13]).
- faap24 binds telo2.
- telo2 activates 107677746 [ATR]/107700496 [ATR].
- The complex of usp1/107704506 [USP1] + wdr48a group (wdr48a, 107656148 [WDR48], 107662983 [WDR48], 107686824 [WDR48]) inhibits fancl.
- The complex of fancm + fancg/107681392 [FANCG] + fancl + 107657070 [FAAP100] group (107657070 [FAAP100], 107666904 [FAAP100], 107666926 [FAAP100], 107669495 [FAAP100]) + fanca + fancb + ube2t + cenps group + 107674501 [FANCC]/107689273 [FANCC] + faap24 + 107680502 [HES1] group (107680502 [HES1], 107685314 [HES1], 107687478 [HES1], 107703052 [HES1]) + 107668098 [FANCE]/107678824 [FANCE] + fancf ubiquitinates 107670230 [FANCI]/107673243 [FANCI] and fancd2.
- fancd2 activates brca2/107682889 [BRCA2] and 107672326 [FAN1]/107694919 [FAN1].
- brca2/107682889 [BRCA2] activates rad51/107697085 [RAD51].
- 107672326 [FAN1]/107694919 [FAN1] activates the complex of mlh1 + pms2.
- The complex of 107690361 [BLM]/107691123 [BLM] + rmi1/107678385 [RMI1] + rmi2/107703341 [RMI2] + top3a group (top3a, 107674657 [TOP3], 107704992 [TOP3], 107705001 [TOP3]) binds fancm and rpa1 group (rpa1, rpa2, rpa3, 107685155 [RFA1], 107689013 [RFA2], 107702426 [RPA3], 107702436 [RPA3]).
- brip1/107685073 [BRIP1] binds the complex of palb2 + brca2/107682889 [BRCA2].
- brip1/107685073 [BRIP1] activates the complex of mlh1 + pms2.
- The complex of palb2 + brca2/107682889 [BRCA2] activates rad51c/107691693 [RAD51L2].

[Genes]
- 107675651: DNA polymerase zeta catalytic subunit-like [K02350; EC 2.7.7.7]
- 107676701: DNA polymerase zeta catalytic subunit-like isoform X1 [K02350; EC 2.7.7.7]
- 107674657: DNA topoisomerase 3-alpha-like [K03165; EC 5.6.2.1]
- top3a (107703423): DNA topoisomerase 3-alpha-like [K03165; EC 5.6.2.1]
- 107704992: DNA topoisomerase 3-beta-1-like [K03165; EC 5.6.2.1]
- 107705001: DNA topoisomerase 3-beta-1-like [K03165; EC 5.6.2.1]
- polh (107699159): DNA polymerase eta isoform X1 [K03509; EC 2.7.7.7]
- poli (107672627): DNA polymerase iota isoform X1 [K03510; EC 2.7.7.7]
- polk (107685252): DNA polymerase kappa [K03511; EC 2.7.7.7]
- rev1 (107658260): DNA repair protein REV1-like [K03515; EC 2.7.7.-]
- 107668902: DNA repair protein REV1-like [K03515; EC 2.7.7.-]
- rad51 (107685364): DNA repair protein RAD51 homolog 1 isoform X1 [K04482]
- 107697085: DNA repair protein RAD51 homolog A-like [K04482]
- 107680502: transcription factor HES-1-like [K06054]
- 107685314: transcription factor HES-1-like [K06054]
- 107687478: transcription factor HES-4-B-like [K06054]
- 107703052: transcription factor HES-4-B-like [K06054]
- 107677746: serine/threonine-protein kinase ATR-like [K06640; EC 2.7.11.1]
- 107700496: LOW QUALITY PROTEIN: serine/threonine-protein kinase ATR-like [K06640; EC 2.7.11.1]
- rpa1 (107664922): replication protein A 70 kDa DNA-binding subunit [K07466]
- 107685155: replication protein A 70 kDa DNA-binding subunit-like [K07466]
- mlh1 (107679174): DNA mismatch repair protein Mlh1 [K08734]
- 107682889: breast cancer type 2 susceptibility protein homolog [K08775]
- brca2 (107704788): breast cancer type 2 susceptibility protein isoform X1 [K08775]
- mus81 (107675493): crossover junction endonuclease MUS81 isoform X1 [K08991; EC 3.1.22.-]
- 107683572: crossover junction endonuclease MUS81-like [K08991; EC 3.1.22.-]
- 107659319: structure-specific endonuclease subunit SLX4-like [K10484]
- fancl (107655451): E3 ubiquitin-protein ligase FANCL [K10606; EC 2.3.2.27]
- 107689013: replication protein A 32 kDa subunit-like [K10739]
- rpa2 (107689153): replication protein A 32 kDa subunit [K10739]
- rpa3 (107672835): replication protein A 14 kDa subunit-like [K10740]
- 107702426: replication protein A 14 kDa subunit-like [K10740]
- 107702436: replication protein A 14 kDa subunit-like [K10740]
- 107669240: DNA repair endonuclease XPF-like [K10848; EC 3.1.-.-]
- 107692079: DNA repair endonuclease XPF-like [K10848; EC 3.1.-.-]
- ercc1 (107659901): DNA excision repair protein ERCC-1 [K10849]
- pms2 (107699861): mismatch repair endonuclease PMS2 [K10858]
- rad51c (107686132): DNA repair protein RAD51 homolog 3 [K10870]
- 107691693: DNA repair protein RAD51 homolog 3-like [K10870]
- eme1 (107657271): crossover junction endonuclease EME1 [K10882; EC 3.1.22.-]
- eme2 (107667130): crossover junction endonuclease EME1-like [K10882; EC 3.1.22.-]
- fanca (107687765): Fanconi anemia group A protein [K10888]
- fancb (107691252): Fanconi anemia group B protein isoform X1 [K10889]
- 107674501: Fanconi anemia group C protein-like isoform X1 [K10890]
- 107689273: Fanconi anemia group C protein-like isoform X1 [K10890]
- fancd2 (107657908): Fanconi anemia group D2 protein [K10891]
- 107668098: Fanconi anemia group E protein-like [K10892]
- 107678824: Fanconi anemia group E protein-like [K10892]
- fancf (107695925): Fanconi anemia group F protein [K10893]
- fancg (107676638): Fanconi anemia group G protein [K10894]
- 107681392: Fanconi anemia group G protein homolog [K10894]
- 107670230: Fanconi anemia group I protein-like isoform X1 [K10895]
- 107673243: Fanconi anemia group I protein-like [K10895]
- fancm (107687205): Fanconi anemia group M protein isoform X1 [K10896]
- palb2 (107692659): partner and localizer of BRCA2 [K10897]
- faap24 (107694836): Fanconi anemia core complex-associated protein 24 [K10898]
- 107690361: Bloom syndrome protein homolog isoform X1 [K10901; EC 5.6.2.4]
- 107691123: Bloom syndrome protein homolog isoform X1 [K10901; EC 5.6.2.4]
- 107695618: ATR-interacting protein-like isoform X1 [K10905]
- atrip (107704446): ATR-interacting protein-like [K10905]
- rmi1 (107664521): recQ-mediated genome instability protein 1 [K10990]
- 107678385: recQ-mediated genome instability protein 1-like [K10990]
- 107657070: LOW QUALITY PROTEIN: Fanconi anemia core complex-associated protein 100-like [K10993]
- 107666904: Fanconi anemia core complex-associated protein 100-like [K10993]
- 107666926: Fanconi anemia core complex-associated protein 100-like isoform X1 [K10993]
- 107669495: Fanconi anemia core complex-associated protein 100-like isoform X1 [K10993]
- telo2 (107677315): telomere length regulation protein TEL2 homolog [K11137]
- cenps (107666992): centromere protein S-like [K11511]
- 107680729: centromere protein S-like [K11511]
- usp1 (107692387): ubiquitin carboxyl-terminal hydrolase 1 [K11832; EC 3.4.19.12]
- 107704506: ubiquitin carboxyl-terminal hydrolase 1-like [K11832; EC 3.4.19.12]
- ube2t (107673550): ubiquitin-conjugating enzyme E2 T [K13960; EC 2.3.2.23]
- 107677699: structure-specific endonuclease subunit slx1-like isoform X1 [K15078; EC 3.6.1.-]
- cenpx (107676172): centromere protein X-like isoform X1 [K15360]
- 107689848: centromere protein X-like [K15360]
- 107656148: WD repeat-containing protein 48-like [K15361]
- 107662983: WD repeat-containing protein 48 isoform X1 [K15361]
- wdr48a (107676823): LOW QUALITY PROTEIN: WD repeat-containing protein 48 [K15361]
- 107686824: WD repeat-containing protein 48-like [K15361]
- brip1 (107664950): Fanconi anemia group J protein homolog isoform X1 [K15362; EC 5.6.2.3]
- 107685073: Fanconi anemia group J protein homolog isoform X1 [K15362; EC 5.6.2.3]
- 107672326: fanconi-associated nuclease 1-like isoform X1 [K15363; EC 3.1.21.-, 3.1.4.1]
- 107694919: fanconi-associated nuclease 1-like [K15363; EC 3.1.21.-, 3.1.4.1]
- rmi2 (107674720): recQ-mediated genome instability protein 2-like [K15365]
- 107703341: recQ-mediated genome instability protein 2-like [K15365]
- 107691978: DNA polymerase nu-like [K16618; EC 2.7.7.7]
